Gut microbiome atlas model msp_0165: Sphingolipid metabolism
Organism: unclassified Lachnospiraceae (metagenomic species pangenome msp_0165)
8 reactions.
The model file names no subsystems; reactions are grouped by the subsystem or pathway that their identifiers have in BiGG, VMH, KEGG or MetaCyc, so a group may be only a fragment of its pathway.

1. beta-D-Galactosyl-1,4-beta-D-glucosylceramide galactohydrolase, EC 3.2.1.23
   H2O + LacCer => beta D-Galactose + Glucocerebroside  (cytosol)

2. D-Glucosyl-N-acylsphingosine glucohydrolase, EC 3.2.1.45
   H2O + Glucocerebroside => D-Glucose + Ceramide  (cytosol)

3. Acylneuraminyl hydrolase, EC 3.2.1.18
   H2O + GM4 => Neu5Ac + Cerebroside  (cytosol)

4. D-Galactosyl-N-acylsphingosine galactohydrolase, EC 3.2.1.46
   H2O + Cerebroside => Galactose + Ceramide  (cytosol)

5. D-galactosyl-N-acylsphingosine galactohydrolase, EC 3.2.1.46
   H2O + Cerebroside => Ceramide + beta D-Galactose  (cytosol)

6. Sulfatide sulfohydrolase, EC 3.1.6.1, 3.1.6.8
   H2O + Sulfatide => Sulfate + H+ + Cerebroside  (cytosol)

7. beta-D-Galactosyl-1,4-beta-D-glucosylceramide galactohydrolase, EC 3.2.1.23
   H2O + LacCer => Galactose + Glucocerebroside  (cytosol)

8. Digalactosylceramide galactohydrolase, EC 3.2.1.22
   H2O + Digalactosylceramide => Galactose + Cerebroside  (cytosol)